EMBL GEMs Amphibacillus marinus CGMCC 1 10434: Inorganic Ion Transport and Metabolism
Organism: Amphibacillus marinus CGMCC 1 10434
14 reactions and 5 genes.
The model file names no subsystems; reactions are grouped by the subsystem or pathway that their identifiers have in BiGG, VMH, KEGG or MetaCyc, so a group may be only a fragment of its pathway.

1. Calcium (Ca+2) transport out via proton antiport (periplasm)
   Calcium [cytosol] + H+ [periplasm] -> H+ [cytosol] + Calcium [periplasm]

2. Cadmium (+2) transport in via permease (no H+)
   Cadmium [periplasm] -> Cadmium [cytosol]
   Genes: WP_091496655.1

3. Chloride transport out via proton antiport (2:1) (periplasm)
   H+ [cytosol] + 2 Chloride [periplasm] -> 2 Chloride [cytosol] + H+ [periplasm]
   Genes: WP_091496217.1

4. Cobalt transport in via permease (no H+)
   Co2+ [periplasm] -> Co2+ [cytosol]
   Genes: WP_091496655.1

5. Copper transport in via permease (no H+)
   Cu2+ [periplasm] -> Cu2+ [cytosol]
   Genes: WP_091496655.1

6. Iron (+2) transport in via permease (no H+)
   Fe2+ [periplasm] -> Fe2+ [cytosol]
   Genes: WP_091496655.1

7. Hydrogen sulfide oxidation
   Hydrogen sulfide + 2 O2 -> 2 H+ + Sulfate  (cytosol)

8. Magnesium (Mg+2) ABC transporter (ubtake, periplasm), EC 3.6.3.2
   ATP [cytosol] + H2O [cytosol] + Magnesium [periplasm] -> ADP [cytosol] + H+ [cytosol] + Magnesium [cytosol] + Phosphate [cytosol]
   Genes: WP_091498862.1 or WP_091499812.1

9. Manganese transport in via permease (no H+)
   Mn2+ [periplasm] -> Mn2+ [cytosol]
   Genes: WP_091496655.1

10. Sodium transport out via proton antiport (cytoplasm to periplasm)
   Sodium [cytosol] + H+ [periplasm] -> H+ [cytosol] + Sodium [periplasm]
   Genes: WP_091494757.1

11. Ammonia reversible transport (periplasm)
   Ammonium [periplasm] <-> Ammonium [cytosol]
   Genes: none (spontaneous)

12. Nitrate transport in via nitrite antiport (periplasm)
   Nitrite [cytosol] + Nitrate [periplasm] -> Nitrate [cytosol] + Nitrite [periplasm]

13. Sulfate transport in via proton symport (periplasm to cytoplasm)
   H+ [periplasm] + Sulfate [periplasm] -> H+ [cytosol] + Sulfate [cytosol]

14. Zinc transport in via permease (no H+)
   Zinc [periplasm] -> Zinc [cytosol]
   Genes: WP_091496655.1